# Inositol phosphate metabolism - Streptococcus koreensis
KEGG pathway ski00562
Organism: Streptococcus koreensis (Prokaryotes > Bacteria > Bacilli > Streptococcus)
Genes are placed on KEGG's reference pathway by orthology. The organism may not use every step.
Class: Metabolism > Carbohydrate metabolism

Reactions
- 1D-myo-Inositol 3-phosphate => myo-Inositol. 1D-myo-Inositol 3-phosphate + H2O <=> myo-Inositol + Orthophosphate (R01187, EC 3.1.3.25). Catalysed by myo-inositol-1(or 4)-monophosphatase: D7D50_09095.
- Inositol 1-phosphate => myo-Inositol. Inositol 1-phosphate + H2O <=> myo-Inositol + Orthophosphate (R01185, EC 3.1.3.25). Catalysed by myo-inositol-1(or 4)-monophosphatase: D7D50_09095.
- Glycerone phosphate => D-Glyceraldehyde 3-phosphate. D-Glyceraldehyde 3-phosphate <=> Glycerone phosphate (R01015, EC 5.3.1.1). Catalysed by triosephosphate isomerase (TIM): D7D50_06395.
- myo-Inositol 4-phosphate => myo-Inositol. myo-Inositol 4-phosphate + H2O <=> myo-Inositol + Orthophosphate (R01186, EC 3.1.3.25). Catalysed by myo-inositol-1(or 4)-monophosphatase: D7D50_09095.
